Homologous recombination - Candidatus Phytoplasma ziziphi
KEGG pathway pzi03440
Organism: Candidatus Phytoplasma ziziphi (Prokaryotes > Bacteria > Mycoplasmatota > Phytoplasma)
The steps and any description are KEGG's general ones. This genome's genes are matched to them by orthology.
Class: Genetic Information Processing > Replication and repair

Homologous recombination (HR) is essential for the accurate repair of DNA double-strand breaks (DSBs), potentially lethal lesions. HR takes place in the late S-G2 phase of the cell cycle and involves the generation of a single-stranded region of DNA, followed by strand invasion, formation of a Holliday junction, DNA synthesis using the intact strand as a template, branch migration and resolution. It is investigated that RecA/Rad51 family proteins play a central role. The breast cancer susceptibility protein Brca2 and the RecQ helicase BLM (Bloom syndrome mutated) are tumor suppressors that maintain genome integrity, at least in part, through HR.

Genes:
- CWO85_00845: single-stranded DNA-binding protein [K03111]
- CWO85_01830: single-stranded DNA-binding protein [K03111]
- CWO85_03035: single-stranded DNA-binding protein [K03111]
- ruvA (CWO85_02765): Holliday junction branch migration protein RuvA [K03550]
- CWO85_02770: Holliday junction branch migration DNA helicase RuvB [K03551; EC 5.6.2.4]
- CWO85_00585: ATP-dependent DNA helicase [K03655; EC 5.6.2.4]
- CWO85_03215: DNA polymerase III subunit alpha [K02337; EC 2.7.7.7]
- CWO85_01855: PolC-type DNA polymerase III [K03763; EC 2.7.7.7]
- dnaN (CWO85_01365): DNA polymerase III subunit beta [K02338; EC 2.7.7.7]
- dnaX (CWO85_00535): DNA polymerase III, subunit gamma and tau [K02343; EC 2.7.7.7]
- CWO85_01800: DNA polymerase III subunit delta [K02340; EC 2.7.7.7]
- priA (CWO85_01600): primosomal protein N' [K04066; EC 5.6.2.4]
